Tetrahydrofolate interconversion in [Clostridium] ultunense Esp

Class: One-carbon metabolism. Proteins placed by automatic annotation (unreviewed entries).

Member: D-alanine 2-hydroxymethyltransferase (EC 2.1.2.7). Genes: glyA (CUESP1_1045, M1Z5Y2)
  (6R)-5,10-methylene-5,6,7,8-tetrahydrofolate + D-alanine + H2O = 2-methylserine + (6S)-5,6,7,8-tetrahydrofolate [RHEA:10064]
Member: glycine hydroxymethyltransferase (EC 2.1.2.1). Genes: glyA (CUESP1_1548, M1YZJ3)
  (6R)-5,10-methylene-5,6,7,8-tetrahydrofolate + glycine + H2O = (6S)-5,6,7,8-tetrahydrofolate + L-serine [RHEA:15481]
Member: formate--tetrahydrofolate ligase (EC 6.3.4.3). Genes: fhs (CUESP1_1461, K7RZW5), fhs2 (K7SGZ6)
  (6S)-5,6,7,8-tetrahydrofolate + formate + ATP = (6R)-10-formyltetrahydrofolate + ADP + phosphate [RHEA:20221]
Member: methenyltetrahydrofolate cyclohydrolase (EC 3.5.4.9); methylenetetrahydrofolate dehydrogenase (NADP(+)) (EC 1.5.1.5). Genes: folD (CUESP1_1972, M1Z479)
  (6R)-5,10-methenyltetrahydrofolate + H2O = (6R)-10-formyltetrahydrofolate + H(+) [RHEA:23700]
  (6R)-5,10-methylene-5,6,7,8-tetrahydrofolate + NADP(+) = (6R)-5,10-methenyltetrahydrofolate + NADPH [RHEA:22812]
